Pathway: Novobiocin biosynthesis - Natronomonas pharaonis
KEGG pathway nph00401
Organism: Natronomonas pharaonis (Prokaryotes > Archaea > Methanobacteriota > Natronomonas)
Genes are placed on KEGG's reference pathway by orthology. The organism may not use every step.
Class: Metabolism > Biosynthesis of other secondary metabolites

[Reactions]
* L-Tyrosine <=> 3-(4-Hydroxyphenyl)pyruvate. L-Tyrosine + 2-Oxoglutarate <=> 3-(4-Hydroxyphenyl)pyruvate + L-Glutamate (R00734, EC 2.6.1.1, 2.6.1.9). Catalysed by aspartate aminotransferase: aspC2 (NP_1666A), aspC3 (NP_4410A); histidinol-phosphate aminotransferase: hisC (NP_2140A).
* Prephenate => 3-(4-Hydroxyphenyl)pyruvate. Prephenate + NAD+ <=> 3-(4-Hydroxyphenyl)pyruvate + CO2 + NADH + H+ (R01728, EC 1.3.1.12). Catalysed by prephenate dehydrogenase: tyrA (NP_3358A).
